Pantothenate/CoA biosynthesis in Haliangium ochraceum DSM 14365

Genome GCF_000024805.1 (Myxococcota); 7 of 13 orthologous groups present.

- PanB, Ketopantoate hydroxymethyltransferase (COG0413; EC 2.1.2.11): HOCH_RS11890 (WP_012827576.1, 315 aa)
- PanE, Ketopantoate reductase (COG1893; EC 1.1.1.169): HOCH_RS31515 (WP_152629944.1, 356 aa)
- GadA, Aspartate 1-decarboxylase (COG0076; EC 4.1.1.11): HOCH_RS00825 (WP_012825427.1, 513 aa), HOCH_RS06285 (WP_012826472.1, 480 aa), HOCH_RS15040 (WP_012828179.1, 514 aa), HOCH_RS20040 (WP_012829162.1, 529 aa), HOCH_RS21435 (WP_152629760.1, 520 aa), HOCH_RS30775 (WP_012831259.1, 492 aa), HOCH_RS33525 (WP_012831805.1, 574 aa)
- PanC, Pantothenate synthetase (pantoate--beta-alanine ligase, AMP-forming) (COG0414; EC 6.3.2.1): HOCH_RS11885 (WP_012827575.1, 288 aa)
- CoaBC, Phosphopantothenoylcysteine synthetase (COG0452; EC 4.1.1.36;EC 6.3.2.5): HOCH_RS20730 (WP_012829292.1, 289 aa), HOCH_RS24870 (WP_012830097.1, 430 aa), HOCH_RS37030 (WP_012830611.1, 289 aa), HOCH_RS37035 (WP_012830612.1, 295 aa)
- CoaD, Phosphopantetheine adenylyltransferase (COG0669; EC 2.7.7.3): HOCH_RS24625 (WP_012830050.1, 170 aa)
- CoaE, Dephospho-CoA kinase (COG0237; EC 2.7.1.24): HOCH_RS13365 (WP_012827869.1, 221 aa)
Not found in this genome: PanD (COG0853), aPPS (COG1701), CoaA (COG1072), PanK (COG5146), PoK (COG1829), CAB4 (COG1019)
